Glycine, serine, alanine, and threonine metabolism in Bradyrhizobium neotropicale BR 10247
Subsystem of EMBL GEMs Bradyrhizobium neotropicale BR 10247, a genome-scale metabolic model of Bradyrhizobium neotropicale BR 10247. It holds 3 reactions and 3 genes.
The model file names no subsystems; reactions are grouped by the subsystem or pathway that their identifiers have in BiGG, VMH, KEGG or MetaCyc, so a group may be only a fragment of its pathway.

1. HSDx, EC 1.1.1.3
   L-Homoserine + Nicotinamide adenine dinucleotide <=> L-Aspartate 4-semialdehyde + H+ + Nicotinamide adenine dinucleotide - reduced  (cytosol)
   Genes: WP_063676676.1

2. L-allo-Threonine Aldolase, EC 4.1.2.5
   L-Allo-threonine => Acetaldehyde + Glycine  (cytosol)
   Genes: WP_063679972.1 or WP_063681586.1

3. Threonine aldolase, EC 4.1.2.5
   L-Threonine => Acetaldehyde + Glycine  (cytosol)
   Genes: WP_063679972.1 or WP_063681586.1

Genes: WP_063676676.1, WP_063679972.1, WP_063681586.1